Protein lipoylation via endogenous pathway in Pseudidiomarina marina

Class: Protein modification. Proteins placed by automatic annotation (unreviewed entries).

Sub-pathway: protein N(6)-(lipoyl)lysine from octanoyl-[acyl-carrier-protein]
Step 1 of 2: lipoyl(octanoyl) transferase (EC 2.3.1.181). Genes: lipB (CWI76_04530, A0A432YKQ3)
  octanoyl-[ACP] + L-lysyl-[protein] = N(6)-octanoyl-L-lysyl-[protein] + holo-[ACP] + H(+) [RHEA:17665]
Step 2 of 2: lipoyl synthase (EC 2.8.1.8). Genes: lipA (CWI76_04535, A0A432YKL3)
  [[Fe-S] cluster scaffold protein carrying a second [4Fe-4S](2+) cluster] + N(6)-octanoyl-L-lysyl-[protein] + 2 oxidized [2Fe-2S]-[ferredoxin] + 2 S-adenosyl-L-methionine + 4 H(+) = [[Fe-S] cluster scaffold protein] + N(6)-[(R)-dihydrolipoyl]-L-lysyl-[protein] + 4 Fe(3+) + 2 hydrogen sulfide + 2 5'-deoxyadenosine + 2 L-methionine + 2 reduced [2Fe-2S]-[ferredoxin] [RHEA:16585]
